UMP biosynthesis via salvage pathway in Mionectes macconnelli

Class: Pyrimidine metabolism. Proteins placed by automatic annotation (unreviewed entries).

Sub-pathway: UMP from uridine
Step 1 of 1: uridine/cytidine kinase (EC 2.7.1.48). Genes: Uck2 (MIOMAC_R01818, A0A7K5JKM3), Uckl1_0 (MIOMAC_R02210, A0A7K5KD26)
  uridine + ATP = UMP + ADP + H(+) [RHEA:16825]
  cytidine + ATP = CMP + ADP + H(+) [RHEA:24674]
Step 1 of 1: uridine/cytidine kinase (EC 2.7.1.48). Genes: Uck1 (MIOMAC_R10417, A0A7K5JLG4), Uckl1_1 (MIOMAC_R01152, A0A7K5KKW8)
  cytidine + ATP = CMP + ADP + H(+) [RHEA:24674]
  uridine + ATP = UMP + ADP + H(+) [RHEA:16825]

Sub-pathway: uracil from uridine (phosphorylase route)
Step 1 of 1: uridine phosphorylase (EC 2.4.2.3); pyrimidine-nucleoside phosphorylase (EC 2.4.2.2). Genes: Upp1 (MIOMAC_R06485, A0A7K5JXI6)
  uridine + phosphate = alpha-D-ribose 1-phosphate + uracil [RHEA:24388]
